# Sulfur metabolism - Streptomyces cyanogenus
KEGG pathway scyg00920
Organism: Streptomyces cyanogenus (Prokaryotes > Bacteria > Actinomycetota > Streptomyces)
Genes are placed on KEGG's reference pathway by orthology. The organism may not use every step.
Class: Metabolism > Energy metabolism

Assimilatory sulfate reduction, sulfate => H2S (module M00176, complete in this genome)
(1) Sulfate <=> Adenylyl sulfate. ATP + Sulfate <=> Diphosphate + Adenylyl sulfate (R00529, EC 2.7.7.4). Catalysed by sulfate adenylyltransferase subunit 1: cysNC (S1361_30625); sulfate adenylyltransferase subunit 2: cysD (S1361_30630).
(2) Adenylyl sulfate => 3'-Phosphoadenylyl sulfate. ATP + Adenylyl sulfate <=> ADP + 3'-Phosphoadenylyl sulfate (R00509, EC 2.7.1.25). Catalysed by adenylylsulfate kinase: sat_cysC (S1361_30635).
(3) 3'-Phosphoadenylyl sulfate => Sulfite. Thioredoxin + 3'-Phosphoadenylyl sulfate <=> Thioredoxin disulfide + Sulfite + Adenosine 3',5'-bisphosphate (R02021, EC 1.8.4.8). Catalysed by phosphoadenosine phosphosulfate reductase: cysH (S1361_30640).
(4) Sulfite <=> Hydrogen sulfide. Hydrogen sulfide + 3 NADP+ + 3 H2O <=> Sulfite + 3 NADPH + 3 H+ (R00858, EC 1.8.1.2). Catalysed by sulfite reductase (NADPH) flavoprotein alpha-component: narB (S1361_04345). Alternatively: Hydrogen sulfide + 6 Oxidized ferredoxin + 3 H2O <=> Sulfite + 6 Reduced ferredoxin + 6 H+ (R00859, EC 1.8.7.1). Catalysed by sulfite reductase (ferredoxin): sir (S1361_30650).

Further reactions
  O-Succinyl-L-homoserine + Hydrogen sulfide => Succinate + L-Homocysteine. O-Succinyl-L-homoserine + Hydrogen sulfide <=> L-Homocysteine + Succinate (R01288, EC 2.5.1.48). Catalysed by cystathionine gamma-synthase: metB2 (S1361_24680).
  Thiosulfate => Sulfite. Thiosulfate + Cyanide ion <=> Sulfite + Thiocyanate (R01931, EC 2.8.1.1). Catalysed by thiosulfate/3-mercaptopyruvate sulfurtransferase: S1361_18700, sseA (S1361_29030).
  L-Homoserine => O-Succinyl-L-homoserine. Succinyl-CoA + L-Homoserine <=> CoA + O-Succinyl-L-homoserine (R01777, EC 2.3.1.46). Catalysed by homoserine O-succinyltransferase/O-acetyltransferase: metA (S1361_29520).
  Alkanesulfonate => Sulfite. Alkanesulfonate + Reduced FMN + Oxygen <=> Aldehyde + FMN + Sulfite + H2O (R07210, EC 1.14.14.5). Catalysed by FMN reductase: ssuE (S1361_12585), S1361_22585; alkanesulfonate monooxygenase: msuD (S1361_12575).
  Dimethyl sulfone => Methanesulfonic acid. Dimethyl sulfone + 2 Reduced FMN + 2 Oxygen <=> Methanesulfonic acid + Formaldehyde + 2 FMN + 2 H2O (R10203, EC 1.14.14.35). Catalysed by dimethylsulfone monooxygenase: ssuD1 (S1361_12590).
  Methanesulfonic acid => Sulfite. Methanesulfonic acid + Reduced FMN + Oxygen <=> FMN + Sulfite + H2O + Formaldehyde (R10206, EC 1.14.14.34, 1.14.14.5). Catalysed by FMN reductase: ssuE, S1361_22585; alkanesulfonate monooxygenase: msuD.

Other genes on the map
  ssuA1 (S1361_12610): Putative aliphatic sulfonates-binding protein precursor [K15553]
  ssuA2 (S1361_14450): Putative aliphatic sulfonates-binding protein precursor [K15553]
  ssuA3 (S1361_23010): Putative aliphatic sulfonates-binding protein precursor [K15553]
  S1361_28935: NMT1/THI5 like protein [K15553]
  ssuA4 (S1361_30615): Putative aliphatic sulfonates-binding protein precursor [K15553]
  ssuC3 (S1361_12620): Putative aliphatic sulfonates transport permease protein SsuC [K15554]
  ssuC4 (S1361_14455): Putative aliphatic sulfonates transport permease protein SsuC [K15554]
  cmpB1 (S1361_23005): Bicarbonate transport system permease protein CmpB [K15554]
  ssuC5 (S1361_28930): Putative aliphatic sulfonates transport permease protein SsuC [K15554]
  cmpB2 (S1361_30605): Bicarbonate transport system permease protein CmpB [K15554]
  ssuB1 (S1361_05845): Aliphatic sulfonates import ATP-binding protein SsuB [K15555; EC 7.6.2.14]
  ssuB2 (S1361_12615): Aliphatic sulfonates import ATP-binding protein SsuB [K15555; EC 7.6.2.14]
  ssuB3 (S1361_14460): Aliphatic sulfonates import ATP-binding protein SsuB [K15555; EC 7.6.2.14]
  tauB (S1361_23000): Taurine import ATP-binding protein TauB [K15555; EC 7.6.2.14]
  cmpD (S1361_28925): Bicarbonate transport ATP-binding protein CmpD [K15555; EC 7.6.2.14]
  ssuB4 (S1361_30610): Aliphatic sulfonates import ATP-binding protein SsuB [K15555; EC 7.6.2.14]

Modules complete in this genome
  Assimilatory sulfate reduction, sulfate => H2S (M00176)
